Urea degradation in Phaeomoniella chlamydospora

Class: Nitrogen metabolism. Proteins placed by automatic annotation (unreviewed entries).

Sub-pathway: CO(2) and NH(3) from urea (urease route)
Step 1 of 1: urease (EC 3.5.1.5). Genes: UCRPC4_g03118 (A0A0G2EIX5)
  urea + 2 H2O + H(+) = hydrogencarbonate + 2 NH4(+) [RHEA:20557]
